Glutamate metabolism in Oceanobacillus caeni HM6
Subsystem of AGORA2 Oceanobacillus caeni HM6, a genome-scale metabolic model of Oceanobacillus caeni HM6, version 2.01. It holds 8 reactions and 9 genes.
Reactions are grouped by the subsystem they have in other AGORA2 strains.

reaction | equation | compartment | EC | gene rule | PMID
1-pyrroline-5-carboxylate dehydrogenase | 1-Pyrroline-5-carboxylate + 2 Water + Nicotinamide adenine dinucleotide -> L-glutamate + proton + Nicotinamide adenine dinucleotide - reduced | cytoplasm | 1.5.1.12 | AFL42_RS16115 | -
4-aminobutyrate transaminase | 4-Aminobutanoate + 2-Oxoglutarate <-> L-glutamate + Succinic semialdehyde | cytoplasm | 2.6.1.19 | AFL42_RS13080 | -
Glutamine Synthetase | ATP + L-glutamate + Ammonium -> ADP + L-glutamine + proton + hydrogenphosphate | cytoplasm | 6.3.1.2 | AFL42_RS12755 | -
glutamate dehydrogenase (NAD) | L-glutamate + Water + Nicotinamide adenine dinucleotide -> 2-Oxoglutarate + proton + Nicotinamide adenine dinucleotide - reduced + Ammonium | cytoplasm | 1.4.1.4 | AFL42_RS11625 or AFL42_RS13305 | -
D-alanine transaminase | 2-Oxoglutarate + D-alanine <-> D-Glutamate + Pyruvate | cytoplasm | 2.6.1.21 | AFL42_RS16135 or AFL42_RS00595 | -
glutamate racemase | D-Glutamate <-> L-glutamate | cytoplasm | 5.1.1.3 | AFL42_RS16760 | -
glutamate dehydrogenase (NADP) | L-glutamate + Water + Nicotinamide adenine dinucleotide phosphate <-> 2-Oxoglutarate + proton + Nicotinamide adenine dinucleotide phosphate - reduced + Ammonium | cytoplasm | 1.4.1.4 | AFL42_RS13305 or AFL42_RS09730 | -
1-pyrroline-5-carboxylate dehydrogenase | L-Glutamate 5-semialdehyde + Water + Nicotinamide adenine dinucleotide -> L-glutamate + 2 proton + Nicotinamide adenine dinucleotide - reduced | cytoplasm | 1.5.1.12 | AFL42_RS16115 | -